Pathway: Phosphonate and phosphinate metabolism - Nanorana parkeri (Xizang Plateau frog)
KEGG pathway npr00440
Organism: Nanorana parkeri (Xizang Plateau frog) (Eukaryotes > Animals > Amphibians > Anura)
Derived from the reference map by orthology, which does not show that the pathway is active here.
Class: Metabolism > Metabolism of other amino acids

Reactions:
- 2-Aminoethylphosphonate => CMP-2-aminoethylphosphonate. CTP + 2-Aminoethylphosphonate <=> Diphosphate + CMP-2-aminoethylphosphonate (R04247, EC 2.7.7.14). Catalysed by ethanolamine-phosphate cytidylyltransferase: PCYT2 (108784737).
- CMP-2-aminoethylphosphonate => Diacylglyceryl-2-aminoethylphosphonate. CMP-2-aminoethylphosphonate + 1,2-Diacyl-sn-glycerol <=> CMP + Diacylglyceryl-2-aminoethylphosphonate (R04920, EC 2.7.8.1). Catalysed by ethanolaminephosphotransferase: 108792229, SELENOI (108802987); choline/ethanolamine phosphotransferase: CEPT1 (108804882).
- N-Trimethyl-2-aminoethylphosphonate => CMP-N-trimethyl-2-aminoethylphosphonate. CTP + N-Trimethyl-2-aminoethylphosphonate <=> Diphosphate + CMP-N-trimethyl-2-aminoethylphosphonate (R02590, EC 2.7.7.15). Catalysed by choline-phosphate cytidylyltransferase: PCYT1B (108790792), PCYT1A (108791181).
- CMP-N-trimethyl-2-aminoethylphosphonate => Diacylglyceryl-N-trimethyl-2-aminoethylphosphonate. CMP-N-trimethyl-2-aminoethylphosphonate + 1,2-Diacyl-sn-glycerol <=> CMP + Diacylglyceryl-N-trimethyl-2-aminoethylphosphonate (R04922, EC 2.7.8.2). Catalysed by diacylglycerol cholinephosphotransferase: CHPT1 (108787169); choline/ethanolamine phosphotransferase: CEPT1.
